Amino sugar and nucleotide sugar metabolism - Burkholderia pseudomultivorans
KEGG pathway bpsl00520
Organism: Burkholderia pseudomultivorans (Prokaryotes > Bacteria > Betaproteobacteria > Burkholderia)
Derived from the reference map by orthology, which does not show that the pathway is active here.
Class: Metabolism > Glycan biosynthesis and metabolism

UDP-MurNAc biosynthesis, Fru-6P => UDP-MurNAc (module M00995, complete in this genome):
1) D-Fructose 6-phosphate => D-Glucosamine 6-phosphate. L-Glutamine + D-Fructose 6-phosphate <=> L-Glutamate + D-Glucosamine 6-phosphate (R00768, EC 2.6.1.16). Catalysed by glutamine---fructose-6-phosphate transaminase (isomerizing): WS57_07900, WS57_11390, WS57_32870, WS57_33710.
2) D-Glucosamine 6-phosphate <=> alpha-D-Glucosamine 1-phosphate. alpha-D-Glucosamine 1-phosphate <=> D-Glucosamine 6-phosphate (R02060, EC 5.4.2.10). Catalysed by phosphoglucosamine mutase: glmM (WS57_24210).
3) alpha-D-Glucosamine 1-phosphate => N-Acetyl-alpha-D-glucosamine 1-phosphate. Acetyl-CoA + alpha-D-Glucosamine 1-phosphate <=> CoA + N-Acetyl-alpha-D-glucosamine 1-phosphate (R05332, EC 2.3.1.157). Catalysed by bifunctional UDP-N-acetylglucosamine pyrophosphorylase / glucosamine-1-phosphate N-acetyltransferase: glmU (WS57_33705).
4) N-Acetyl-alpha-D-glucosamine 1-phosphate => UDP-N-acetyl-alpha-D-glucosamine. UTP + N-Acetyl-alpha-D-glucosamine 1-phosphate <=> Diphosphate + UDP-N-acetyl-alpha-D-glucosamine (R00416, EC 2.7.7.23). Catalysed by bifunctional UDP-N-acetylglucosamine pyrophosphorylase / glucosamine-1-phosphate N-acetyltransferase: glmU.
5) UDP-N-acetyl-alpha-D-glucosamine => UDP-N-acetyl-3-(1-carboxyvinyl)-D-glucosamine. Phosphoenolpyruvate + UDP-N-acetyl-alpha-D-glucosamine <=> UDP-N-acetyl-3-(1-carboxyvinyl)-D-glucosamine + Orthophosphate (R00660, EC 2.5.1.7). Catalysed by UDP-N-acetylglucosamine 1-carboxyvinyltransferase: WS57_06565, WS57_19615.
6) UDP-N-acetyl-3-(1-carboxyvinyl)-D-glucosamine => UDP-N-acetylmuramate. UDP-N-acetylmuramate + NAD+ <=> UDP-N-acetyl-3-(1-carboxyvinyl)-D-glucosamine + NADH + H+ (R03191, EC 1.3.1.98). Catalysed by UDP-N-acetylmuramate dehydrogenase: WS57_31555. Alternatively: UDP-N-acetylmuramate + NADP+ <=> UDP-N-acetyl-3-(1-carboxyvinyl)-D-glucosamine + NADPH + H+ (R03192, EC 1.3.1.98). Catalysed by UDP-N-acetylmuramate dehydrogenase: WS57_31555.

UDP-MurNAc biosynthesis, anhMurNAc => UDP-MurNAc (module M00996, complete in this genome):
1) 1,6-Anhydro-N-acetyl-beta-muramate => N-Acetylmuramic acid 6-phosphate. ATP + 1,6-Anhydro-N-acetyl-beta-muramate + H2O <=> ADP + N-Acetylmuramic acid 6-phosphate (R12755, EC 2.7.1.170). Catalysed by anhydro-N-acetylmuramic acid kinase: WS57_20835.
2) N-Acetylmuramic acid 6-phosphate => N-Acetylmuramate. N-Acetylmuramic acid 6-phosphate + H2O <=> N-Acetylmuramate + Orthophosphate (R11785, EC 3.1.3.105). Catalysed by N-acetyl-D-muramate 6-phosphate phosphatase: WS57_22735.
3) N-Acetylmuramate => N-Acetylmuramic acid alpha-1-phosphate. N-Acetylmuramate + ATP <=> N-Acetylmuramic acid alpha-1-phosphate + ADP (R11024, EC 2.7.1.221). Catalysed by N-acetylmuramate 1-kinase: WS57_32310.
4) N-Acetylmuramic acid alpha-1-phosphate => UDP-N-acetylmuramate. N-Acetylmuramic acid alpha-1-phosphate + UTP <=> UDP-N-acetylmuramate + Diphosphate (R11025, EC 2.7.7.99). Catalysed by N-acetyl-alpha-D-muramate 1-phosphate uridylyltransferase: WS57_32315.

UDP-Glc biosynthesis, Glc => UDP-Glc (module M00549, complete in this genome):
1) alpha-D-Glucose => alpha-D-Glucose 6-phosphate. ATP + alpha-D-Glucose <=> ADP + alpha-D-Glucose 6-phosphate (R01786, EC 2.7.1.2). Catalysed by glucokinase: WS57_22325.
2) alpha-D-Glucose 6-phosphate <=> D-Glucose 1-phosphate. D-Glucose 1-phosphate <=> alpha-D-Glucose 6-phosphate (R00959, EC 5.4.2.2). Catalysed by phosphomannomutase / phosphoglucomutase: WS57_16390, WS57_21875.
3) D-Glucose 1-phosphate <=> UDP-glucose. UTP + D-Glucose 1-phosphate <=> Diphosphate + UDP-glucose (R00289, EC 2.7.7.9). Catalysed by UTP--glucose-1-phosphate uridylyltransferase: WS57_08735, WS57_16345, WS57_25430.

UDP-Xyl/L-Ara biosynthesis, UDP-Glc => UDP-Xyl => UDP-L-Ala (module M00997, complete in this genome):
1) UDP-glucose => UDP-glucuronate. UDP-glucose + H2O + 2 NAD+ <=> UDP-glucuronate + 2 NADH + 2 H+ (R00286, EC 1.1.1.22). Catalysed by UDPglucose 6-dehydrogenase: WS57_04050, WS57_09780, WS57_16330, WS57_21320, WS57_22805.
2) UDP-glucuronate => UDP-D-xylose. UDP-glucuronate <=> UDP-D-xylose + CO2 (R01384, EC 4.1.1.35). Catalysed by UDP-glucuronate decarboxylase: WS57_04060, WS57_15490.
3) UDP-D-xylose <=> UDP-L-arabinose. UDP-L-arabinose <=> UDP-D-xylose (R01473, EC 5.1.3.5). Catalysed by UDP-arabinose 4-epimerase: WS57_04055.

GDP-Man biosynthesis, Fru-6P => GDP-Man (module M01000, complete in this genome):
1) D-Fructose 6-phosphate <=> D-Mannose 6-phosphate. D-Mannose 6-phosphate <=> D-Fructose 6-phosphate (R00772, EC 5.3.1.8). Catalysed by mannose-1-phosphate guanylyltransferase / mannose-6-phosphate isomerase: WS57_07390, cpsB (WS57_09790), cpsB (WS57_16240).
2) D-Mannose 6-phosphate <=> D-Mannose 1-phosphate (R01818, EC 5.4.2.8). Catalysed by phosphomannomutase / phosphoglucomutase: WS57_16390, WS57_21875.
3) D-Mannose 1-phosphate <=> GDP-mannose. GTP + D-Mannose 1-phosphate <=> Diphosphate + GDP-mannose (R00885, EC 2.7.7.13). Catalysed by mannose-1-phosphate guanylyltransferase / mannose-6-phosphate isomerase: WS57_07390, cpsB.

Further reactions:
* UDP-glucose <=> UDP-alpha-D-galactose (R00291, EC 5.1.3.2). Catalysed by UDP-glucose 4-epimerase: WS57_17415, WS57_21855.
* N-Acetyl-D-glucosamine 6-phosphate => D-Glucosamine 6-phosphate. N-Acetyl-D-glucosamine 6-phosphate + H2O <=> D-Glucosamine 6-phosphate + Acetate (R02059, EC 3.5.1.25). Catalysed by N-acetylglucosamine-6-phosphate deacetylase: WS57_32875.
* N-Acetyl-D-glucosamine => N-Acetyl-D-glucosamine 6-phosphate. Protein N(pi)-phospho-L-histidine + N-Acetyl-D-glucosamine <=> Protein histidine + N-Acetyl-D-glucosamine 6-phosphate (R05199, EC 2.7.1.193). Catalysed by N-acetylglucosamine PTS system EIICBA or EIICB component: WS57_32860.
* N-Acetyl-D-glucosamine => N-Acetyl-alpha-D-glucosamine 1-phosphate. N-Acetyl-D-glucosamine + ATP <=> N-Acetyl-alpha-D-glucosamine 1-phosphate + ADP (R08968, EC 2.7.1.162, 2.7.1.-). Catalysed by N-acetylmuramate 1-kinase: WS57_32310.
* D-Glucosamine => D-Glucosamine 6-phosphate. ATP + D-Glucosamine <=> ADP + D-Glucosamine 6-phosphate (R01961, EC 2.7.1.8). Catalysed by glucosamine kinase: WS57_13775.
* Chitobiose => N-Acetyl-D-glucosamine. Chitobiose + H2O <=> 2 N-Acetyl-D-glucosamine (R00022, EC 3.2.1.52). Catalysed by beta-N-acetylhexosaminidase: WS57_23250.
* alpha-D-Glucose 6-phosphate <=> beta-D-Fructose 6-phosphate (R02740, EC 5.3.1.9). Catalysed by glucose-6-phosphate isomerase: WS57_27920.
* alpha-D-Glucose 6-phosphate <=> D-Fructose 6-phosphate (R13199, EC 5.3.1.9). Catalysed by glucose-6-phosphate isomerase: WS57_27920.
* D-Glucose 1-phosphate => dTDP-glucose. dTTP + D-Glucose 1-phosphate <=> Diphosphate + dTDP-glucose (R02328, EC 2.7.7.24). Catalysed by glucose-1-phosphate thymidylyltransferase: WS57_21345, WS57_21770.
* D-Mannose => D-Mannose 6-phosphate. Protein N(pi)-phospho-L-histidine + D-Mannose <=> Protein histidine + D-Mannose 6-phosphate (R02630, EC 2.7.1.191). Catalysed by mannose PTS system EIIA component: WS57_33065.
* D-Fructose => D-Fructose 6-phosphate. ATP + D-Fructose <=> ADP + D-Fructose 6-phosphate (R00760, EC 2.7.1.4). Catalysed by fructokinase: WS57_31765, WS57_33670.

Modules complete in this genome:
* UDP-Glc biosynthesis, Glc => UDP-Glc (M00549)
* UDP-GlcNAc biosynthesis, prokaryotes, Fru-6P => UDP-GlcNAc (M00909)
* UDP-MurNAc biosynthesis, Fru-6P => UDP-MurNAc (M00995)
* UDP-Xyl/L-Ara biosynthesis, UDP-Glc => UDP-Xyl => UDP-L-Ala (M00997)
* UDP-MurNAc biosynthesis, anhMurNAc => UDP-MurNAc (M00996)
* GDP-Man biosynthesis, Fru-6P => GDP-Man (M01000)
